# Carbon fixation pathways in prokaryotes - Rickettsiales endosymbiont of Stachyamoeba lipophora
KEGG pathway ren00720
Organism: Rickettsiales endosymbiont of Stachyamoeba lipophora (Prokaryotes > Bacteria > Alphaproteobacteria > unclassified Rickettsiales)
Projected from a reference pathway through KEGG orthologs, so not all of it need apply to this organism.
Class: Metabolism > Energy metabolism

Reductive citrate cycle (Arnon-Buchanan cycle) (module M00173, partly present):
1) Acetyl-CoA => Pyruvate. Reaction R01196 or R10866. No gene is listed for this step.
2) Pyruvate => Phosphoenolpyruvate. ATP + Pyruvate + Orthophosphate <=> AMP + Phosphoenolpyruvate + Diphosphate (R00206, EC 2.7.9.1). Catalysed by pyruvate, orthophosphate dikinase: EF513_02360.
3) Phosphoenolpyruvate => Oxaloacetate. Reaction R00345. No gene is listed for this step.
4) Oxaloacetate => (S)-Malate. (S)-Malate + NAD+ <=> Oxaloacetate + NADH + H+ (R00342, EC 1.1.1.37). Catalysed by malate dehydrogenase: mdh (EF513_03470), EF513_05725.
5) (S)-Malate <=> Fumarate. (S)-Malate <=> Fumarate + H2O (R01082, EC 4.2.1.2). Catalysed by fumarate hydratase, class II: fumC (EF513_07795).
6) Fumarate <=> Succinate. Quinone + Succinate <=> Hydroquinone + Fumarate (R02164, EC 1.3.5.1). Catalysed by succinate dehydrogenase flavoprotein subunit: EF513_06815; succinate dehydrogenase iron-sulfur subunit: EF513_06820; succinate dehydrogenase cytochrome b subunit: sdhC (EF513_06805); succinate dehydrogenase membrane anchor subunit: sdhD (EF513_06810).
7) Succinate => Succinyl-CoA. ATP + Succinate + CoA <=> ADP + Orthophosphate + Succinyl-CoA (R00405, EC 6.2.1.5). Catalysed by succinyl-CoA synthetase alpha subunit: sucD (EF513_03480); succinyl-CoA synthetase beta subunit: EF513_03475.
8) Succinyl-CoA => 2-Oxoglutarate. Reaction R01197. No gene is listed for this step.
9) 2-Oxoglutarate => Isocitrate. Isocitrate + NADP+ <=> 2-Oxoglutarate + CO2 + NADPH + H+ (R00267, EC 1.1.1.42). Catalysed by isocitrate dehydrogenase: EF513_04300, EF513_04760.
10) Isocitrate => cis-Aconitate. Isocitrate <=> cis-Aconitate + H2O (R01900, EC 4.2.1.3). Catalysed by aconitate hydratase A / 2-methylisocitrate dehydratase: acnA (EF513_07240).
11) cis-Aconitate => Citrate. Citrate <=> cis-Aconitate + H2O (R01325, EC 4.2.1.3). Catalysed by aconitate hydratase A / 2-methylisocitrate dehydratase: acnA.
12) Citrate => (3S)-Citryl-CoA. Reaction R01322. No gene is listed for this step.
13) (3S)-Citryl-CoA => Oxaloacetate + Acetyl-CoA. Reaction R00354. No gene is listed for this step.

Further reactions:
* Acetoacetyl-CoA => Acetyl-CoA. 2 Acetyl-CoA <=> CoA + Acetoacetyl-CoA (R00238, EC 2.3.1.9). Catalysed by acetyl-CoA C-acetyltransferase: EF513_01805.
* 10-Formyltetrahydrofolate => 5,10-Methenyltetrahydrofolate. 5,10-Methenyltetrahydrofolate + H2O <=> 10-Formyltetrahydrofolate + H+ (R01655, EC 3.5.4.9). Catalysed by methylenetetrahydrofolate dehydrogenase (NADP+) / methenyltetrahydrofolate cyclohydrolase: folD (EF513_01110).
* 5,10-Methenyltetrahydrofolate => 5,10-Methylenetetrahydrofolate. 5,10-Methylenetetrahydrofolate + NADP+ <=> 5,10-Methenyltetrahydrofolate + NADPH (R01220, EC 1.5.1.5). Catalysed by methylenetetrahydrofolate dehydrogenase (NADP+) / methenyltetrahydrofolate cyclohydrolase: folD.
* Acetate => Acetyl-CoA. ATP + Acetate + CoA <=> AMP + Diphosphate + Acetyl-CoA (R00235, EC 6.2.1.1). Catalysed by acetyl-CoA synthetase: acs (EF513_00335).
